Organism: Sphingomonas xinjiangensis. Proteins placed by automatic annotation (unreviewed entries).

Sub-pathway: L-cysteine from L-serine
Step 2 of 2: cysteine synthase (EC 2.5.1.47). Genes: FHT02_000348 (A0A840YNM9)
  O-acetyl-L-serine + hydrogen sulfide = L-cysteine + acetate [RHEA:14829]

Pathway: L-cysteine biosynthesis (amino-acid biosynthesis) in Sphingomonas xinjiangensis.
